Pathway: Pertussis - Burkholderia stabilis
KEGG pathway bstl05133
Organism: Burkholderia stabilis (Prokaryotes > Bacteria > Betaproteobacteria > Burkholderia)
Derived from the reference map by orthology, which does not show that the pathway is active here.
Class: Human Diseases > Infectious disease: bacterial

Interactions and regulation (reference wiring, genes placed by orthology):
  BBJ41_03910 [fimA] group (BBJ41_03910 [fimA], BBJ41_03925 [fimA], BBJ41_29025 [fimA], BBJ41_29040 [fimA]) is linked to Heparin (relation type not given).

Genes:
  BBJ41_03910: fimbrial protein [K07345]
  BBJ41_03925: fimbrial protein [K07345]
  BBJ41_29025: hypothetical protein [K07345]
  BBJ41_29040: pilus assembly protein FimA [K07345]
  BBJ41_05840: fimbrial protein [K07347]
  BBJ41_29015: fimbrial protein [K07347]
  BBJ41_29050: fimbrial protein [K07347]
  BBJ41_32345: fimbrial assembly protein [K07347]
  BBJ41_19575: hypothetical protein [K12340]
  BBJ41_23075: RND transporter [K12340]
